Organism: Komagataeibacter diospyri. Proteins placed by automatic annotation (unreviewed entries).

Sub-pathway: L-isoleucine from 2-oxobutanoate
Step 1 of 4: acetolactate synthase (EC 2.2.1.6). Genes: ilvB (MSKU9_2084, A0A4P5P0P7), ilvH (MSKU9_2083, A0A4V0WMK0)
  2 pyruvate + H(+) = (2S)-2-acetolactate + CO2 [RHEA:25249]
Step 2 of 4: ketol-acid reductoisomerase (NADP(+)) (EC 1.1.1.86); ketol-acid reductoisomerase [NAD(P)(+)] (EC 1.1.1.383). Genes: ilvC (MSKU9_2082, A0A4P5NVL0)
  (2R)-2,3-dihydroxy-3-methylbutanoate + NADP(+) = (2S)-2-acetolactate + NADPH + H(+) [RHEA:22068]
  (2R,3R)-2,3-dihydroxy-3-methylpentanoate + NADP(+) = (S)-2-ethyl-2-hydroxy-3-oxobutanoate + NADPH + H(+) [RHEA:13493]
Step 3 of 4: dihydroxy-acid dehydratase (EC 4.2.1.9). Genes: ilvD (MSKU9_2582, A0A4P5NWU9)
  (2R,3R)-2,3-dihydroxy-3-methylpentanoate = (S)-3-methyl-2-oxopentanoate + H2O [RHEA:27694]
  (2R)-2,3-dihydroxy-3-methylbutanoate = 3-methyl-2-oxobutanoate + H2O [RHEA:24809]
Step 4 of 4: branched-chain-amino-acid transaminase (EC 2.6.1.42). Genes: ilvE (MSKU9_2471, A0A4P5P583)
  L-leucine + 2-oxoglutarate = 4-methyl-2-oxopentanoate + L-glutamate [RHEA:18321]
  L-isoleucine + 2-oxoglutarate = (S)-3-methyl-2-oxopentanoate + L-glutamate [RHEA:24801]
  L-valine + 2-oxoglutarate = 3-methyl-2-oxobutanoate + L-glutamate [RHEA:24813]

Pathway: L-isoleucine biosynthesis (amino-acid biosynthesis) in Komagataeibacter diospyri.
